Mtfr1
Organism: Mus musculus (translated from human by orthology)
Evidence: text mining, prediction, high-throughput screens or automatic expansion of pathway diagrams; not curated as such by hand
Identifier: Q99MB2
Protein name: Mitochondrial fission regulator 1

Text-mined or predicted regulation:
- Transcription factors without a cited paper, each regulates transcription of Mtfr1: Ctcf, E2f4, Fos, Foxa1, Foxp1, Gata3, Hnf4a, Stat1, Tal1, Tfap2c [PAZAR, DoRothEA confidence D]; Nfya [ReMap, DoRothEA confidence D]